Glycerolipid metabolism - Streptomyces subrutilus
KEGG pathway ssub00561
Organism: Streptomyces subrutilus (Prokaryotes > Bacteria > Actinomycetota > Streptomyces)
The steps and any description are KEGG's general ones. This genome's genes are matched to them by orthology.
Class: Metabolism > Lipid metabolism

## Reactions
1-Acyl-sn-glycerol 3-phosphate => Phosphatidate. Phosphatidate + CoA <=> 1-Acyl-sn-glycerol 3-phosphate + Acyl-CoA (R02241, EC 2.3.1.51). Catalysed by 1-acyl-sn-glycerol-3-phosphate acyltransferase: CP968_24060, CP968_25820, CP968_26715, CP968_28365.
sn-Glycerol 3-phosphate => Glycerol. sn-Glycerol 3-phosphate + H2O <=> Glycerol + Orthophosphate (R00841, EC 3.1.3.21). Catalysed by glycerol-1-phosphatase: CP968_25660.
Glycerol => sn-Glycerol 3-phosphate. ATP + Glycerol <=> ADP + sn-Glycerol 3-phosphate (R00847, EC 2.7.1.30). Catalysed by glycerol kinase: glpK (CP968_00325), glpK (CP968_26295).
1,2-Diacyl-sn-glycerol => Phosphatidate. ATP + 1,2-Diacyl-sn-glycerol <=> ADP + Phosphatidate (R02240, EC 2.7.1.107). Catalysed by diacylglycerol kinase (ATP): CP968_26445.
Digalactosyl-diacylglycerol => 1,2-Diacyl-3-beta-D-galactosyl-sn-glycerol. Digalactosyl-diacylglycerol + H2O <=> 1,2-Diacyl-3-beta-D-galactosyl-sn-glycerol + D-Galactose (R04470, EC 3.2.1.22). Catalysed by alpha-galactosidase: CP968_05930.
Glycerone => Glycerone phosphate. Phosphoenolpyruvate + Glycerone <=> Pyruvate + Glycerone phosphate (R01012, EC 2.7.1.121). Catalysed by phosphoenolpyruvate---glycerone phosphotransferase subunit DhaK: dhaK (CP968_00335), dhaK (CP968_28810); phosphoenolpyruvate---glycerone phosphotransferase subunit DhaL: dhaL (CP968_00340), dhaL (CP968_28815); phosphoenolpyruvate---glycerone phosphotransferase subunit DhaM: CP968_00345.
D-Glyceraldehyde <=> D-Glycerate. D-Glyceraldehyde + NAD+ + H2O <=> D-Glycerate + NADH + H+ (R01752, EC 1.2.1.3). Catalysed by aldehyde dehydrogenase (NAD+): CP968_02960, CP968_13080, CP968_15310, CP968_23155, CP968_26075, CP968_27935, CP968_32190.
D-Glycerate => 2-Phospho-D-glycerate. D-Glycerate + ATP <=> 2-Phospho-D-glycerate + ADP (R08572, EC 2.7.1.165). Catalysed by glycerate 2-kinase: CP968_07035.
Glycerol <=> D-Glyceraldehyde. Glycerol + NADP+ <=> D-Glyceraldehyde + NADPH + H+ (R01041, EC 1.1.1.2). Catalysed by alcohol dehydrogenase (NADP+): CP968_12920.
